# Pentose and glucuronate interconversions - Synechocystis sp. PCC 6803
KEGG pathway syn00040
Organism: Synechocystis sp. PCC 6803 (Prokaryotes > Bacteria > Cyanobacteriota > Synechocystis)
The steps and any description are KEGG's general ones. This genome's genes are matched to them by orthology.
Class: Metabolism > Carbohydrate metabolism

## Reactions
* UDP-glucose <=> UDP-glucuronate. UDP-glucose + H2O + 2 NAD+ <=> UDP-glucuronate + 2 NADH + 2 H+ (R00286, EC 1.1.1.22). Catalysed by UDPglucose 6-dehydrogenase: slr1299.
* D-Glucuronate <=> L-Gulonate. L-Gulonate + NADP+ <=> D-Glucuronate + NADPH + H+ (R01481, EC 1.1.1.2). Catalysed by alcohol dehydrogenase (NADP+): slr0942.
* D-Glucose 1-phosphate => UDP-glucose. UTP + D-Glucose 1-phosphate <=> Diphosphate + UDP-glucose (R00289, EC 2.7.7.9). Catalysed by UTP---glucose-1-phosphate uridylyltransferase: sll1558.
* D-Ribulose 5-phosphate <=> D-Xylulose 5-phosphate (R01529, EC 5.1.3.1). Catalysed by ribulose-phosphate 3-epimerase: cfxE (sll0807).
* D-Ribulose <=> D-Ribulose 5-phosphate. ATP + D-Ribulose <=> ADP + D-Ribulose 5-phosphate (R01526, EC 2.7.1.47). Catalysed by D-ribulokinase: slr1420.

## Compounds on the reference map, across all species
Pyruvate; 2-Oxoglutarate; UDP-glucose; D-Glucose 1-phosphate; Glycerone phosphate; Glycerol; UDP-glucuronate; D-Xylose; D-Glucuronate; D-Ribulose 5-phosphate; 2-Dehydro-3-deoxy-D-gluconate; D-Arabinose; D-Xylulose 5-phosphate; L-Arabinose; Glycolaldehyde; D-Ribulose; D-Xylulose; L-Xylulose; D-Galacturonate; Xylitol; 2,5-Dioxopentanoate; Pectate; Ribitol; D-Lyxose; D-Xylonate; L-Ribulose; D-Mannonate; L-Arabitol; D-Tagaturonate; 3-Dehydro-L-gulonate; Pectin; CDP-ribitol; L-Gulonate; D-Altronate; D-Fructuronate; D-Ribitol 5-phosphate; L-Ribulose 5-phosphate; L-Lyxose; D-Arabitol; D-Xylonolactone; Digalacturonate; L-Glyceraldehyde; D-Xylono-1,4-lactone; beta-D-Glucuronoside; L-Xylulose 5-phosphate; 2-Dehydro-3-deoxy-D-xylonate; 5-Dehydro-4-deoxy-D-glucuronate; (4S)-4,6-Dihydroxy-2,5-dioxohexanoate; (4R,5S)-4,5,6-Trihydroxy-2,3-dioxohexanoate; D-Glucuronate 1-phosphate; L-Xylonate; L-Lyxonate; 4-(4-Deoxy-alpha-D-gluc-4-enuronosyl)-D-galacturonate; L-Xylulose 1-phosphate; 3-Dehydro-L-gulonate 6-phosphate; L-Galactonate; 2-Dehydro-3-deoxy-L-galactonate; D-Ribulose 1-phosphate; 4-Deoxy-L-threo-hex-4-enopyranuronate

## Related pathways
* Glycolysis / Gluconeogenesis; Citrate cycle (TCA cycle); Pentose phosphate pathway; Galactose metabolism; Ascorbate and aldarate metabolism; Starch and sucrose metabolism; Amino sugar and nucleotide sugar metabolism; Glycerolipid metabolism; Inositol phosphate metabolism; Riboflavin metabolism

## References
* Yew WS and Gerlt JA. Utilization of L-ascorbate by Escherichia coli K-12: assignments of functions to products of the yjf-sga and yia-sgb operons. J Bacteriol 184:302-6 (2002) doi:10.1128/JB.184.1.302-306.2002
* Yew WS et al. Evolution of enzymatic activities in the orotidine 5'-monophosphate decarboxylase suprafamily: enhancing the promiscuous D-arabino-hex-3-ulose 6-phosphate synthase reaction catalyzed by 3-keto-L-gulonate 6-phosphate decarboxylase. Biochemistry 44:1807-15 (2005) doi:10.1021/bi047815v
* Yasueda H et al. Bacillus subtilis yckG and yckF encode two key enzymes of the ribulose monophosphate pathway used by methylotrophs, and yckH is required for their expression. J Bacteriol 181:7154-60 (1999) doi:10.1128/JB.181.23.7154-7160.1999
* Ibanez E et al. Role of the yiaR and yiaS genes of Escherichia coli in metabolism of endogenously formed L-xylulose. J Bacteriol 182:4625-7 (2000) doi:10.1128/JB.182.16.4625-4627.2000
* Orita I et al. The archaeon Pyrococcus horikoshii possesses a bifunctional enzyme for formaldehyde fixation via the ribulose monophosphate pathway. J Bacteriol 187:3636-42 (2005) doi:10.1128/JB.187.11.3636-3642.2005
